Chorismate biosynthesis in Domibacillus mangrovi

Class: Metabolic intermediate biosynthesis. Proteins placed by automatic annotation (unreviewed entries).

Sub-pathway: chorismate from D-erythrose 4-phosphate and phosphoenolpyruvate
Step 2 of 7: 3-dehydroquinate synthase (EC 4.2.3.4). Genes: aroB (BLL40_00750, A0A1Q5P737)
  7-phospho-2-dehydro-3-deoxy-D-arabino-heptonate = 3-dehydroquinate + phosphate [RHEA:21968]
Step 3 of 7: 3-dehydroquinate dehydratase (EC 4.2.1.10). Genes: aroQ (BLL40_01290, A0A1Q5P771)
  3-dehydroquinate = 3-dehydroshikimate + H2O [RHEA:21096]
Step 4 of 7: shikimate dehydrogenase (NADP(+)) (EC 1.1.1.25). Genes: aroE (BLL40_01775, A0A1Q5P7J3)
  shikimate + NADP(+) = 3-dehydroshikimate + NADPH + H(+) [RHEA:17737]
Step 5 of 7: shikimate kinase (EC 2.7.1.71). Genes: aroK (BLL40_04050, A0A1Q5P5Z2)
  shikimate + ATP = 3-phosphoshikimate + ADP + H(+) [RHEA:13121]
Step 6 of 7: 3-phosphoshikimate 1-carboxyvinyltransferase (EC 2.5.1.19). Genes: aroA (BLL40_00730, A0A1Q5P6Z2)
  3-phosphoshikimate + phosphoenolpyruvate = 5-O-(1-carboxyvinyl)-3-phosphoshikimate + phosphate [RHEA:21256]
Step 7 of 7: chorismate synthase (EC 4.2.3.5). Genes: aroC (BLL40_00755, A0A1Q5P6T5)
  5-O-(1-carboxyvinyl)-3-phosphoshikimate = chorismate + phosphate [RHEA:21020]
